# Glutamatergic synapse - Pteropus alecto (black flying fox)
KEGG pathway pale04724
Organism: Pteropus alecto (black flying fox) (Eukaryotes > Animals > Mammals > Chiroptera)
The steps and any description are KEGG's general ones. This genome's genes are matched to them by orthology.
Class: Organismal Systems > Nervous system

[Interactions and regulation (reference wiring, genes placed by orthology)]
* GRM7 activates GNAI1 group (GNAI1, GNAI3, GNAI2, GNAO1, GNB1, GNB2, GNB3, GNB4, GNB5, GNG2, GNG3, GNG4, GNG5, GNG7, GNG8, GNG10, GNG11, GNG14, GNG12, GNG13, GNGT1, GNGT2).
* GNAI1 group activates KCNJ3.
* GNAI1 group inhibits ADCY1 group (ADCY1, ADCY2, ADCY3, ADCY4, ADCY5, ADCY6, ADCY7, ADCY8, ADCY9) and CACNA1A.
* ADCY1 group activates 3',5'-Cyclic AMP.
* 3',5'-Cyclic AMP activates PRKACB/PRKACA.
* KCNJ3 inhibits CACNA1A.
* LZTS3 binds SHANK3/SHANK2/SHANK1.
* SHANK3/SHANK2/SHANK1 binds HOMER2/HOMER3/HOMER1.
* HOMER2/HOMER3/HOMER1 binds HOMER2/HOMER3/HOMER1.
* HOMER2/HOMER3/HOMER1 binds GRM1/GRM5.
* GRM1/GRM5 activates GRIN1 group (GRIN1, GRIN2A, GRIN2B, GRIN2C, GRIN2D, GRIN3A, GRIN3B), TRPC1, 102877919 [GNAQ] and 102884106 [GNAS]/102889764 [GNAS].
* GRM1/GRM5 binds HOMER2/HOMER3/HOMER1.
* GRM1/GRM5 binds NCDN.
* GRIN1 group binds DLG4.
* DLG4 binds DLGAP1.
* DLGAP1 binds SHANK3/SHANK2/SHANK1.
* 102884106 [GNAS]/102889764 [GNAS] activates ADCY1 group.
* ADCY1 group activates L-Glutamine.
* L-Glutamine activates PRKACB/PRKACA.
* 102877919 [GNAQ] activates PLCB3 group (PLCB3, PLCB4, PLCB1, PLCB2).
* PLCB3 group activates D-myo-Inositol 1,4,5-trisphosphate and Diacylglycerol.
* Diacylglycerol activates PRKCA/PRKCB/PRKCG.
* PRKCA/PRKCB/PRKCG activates PLA2G4F group (PLA2G4F, PLA2G4E, PLA2G4A, PLA2G4D, 102888274 [PLA2G4]), PLD1/PLD2 and MAPK3/MAPK1.
* D-myo-Inositol 1,4,5-trisphosphate activates ITPR1/ITPR2/ITPR3.
* HOMER2/HOMER3/HOMER1 binds ITPR1/ITPR2/ITPR3.
* PPP3CA group (PPP3CA, PPP3CB, PPP3CC, PPP3R1, PPP3R2) activates GRM1/GRM5.
* L-Glutamate activates GRM5, GRM3, GRM4/GRM8, GRM2/GRM3, GRIK1 group (GRIK1, GRIK3, GRIK4, GRIK5, 102896341 [GRIK2]), GRIA1 group (GRIA1, GRIA2, GRIA4, 102892117 [GRIA3]), GRIN1 group, GRM1/GRM5, GRM4/GRM6 and GRM7/GRM8.
* GRM2/GRM3 activates GNAI1 group and GRK3/GRK2.
* GRM4/GRM8 activates GNAI1 group.
* GRM2/GRM3 activates GNAI3 group (GNAI1, GNAI3, GNAI2, GNAO1).
* GNAI3 group inhibits ADCY1 group.
* GRM7/GRM8 activates GNAI3 group.
* GRM4/GRM6 activates GNAI3 group.
* Calcium cation activates PRKCA/PRKCB/PRKCG.

[Genes]
* GRK3 (102881239): beta-adrenergic receptor kinase 2 isoform X1 [K00910; EC 2.7.11.15]
* GRK2 (102893733): beta-adrenergic receptor kinase 1 isoform X2 [K00910; EC 2.7.11.15]
* PLD1 (102884736): phospholipase D1 isoform X1 [K01115; EC 3.1.4.4]
* PLD2 (102894598): phospholipase D2 isoform X1 [K01115; EC 3.1.4.4]
* GLS2 (102880654): LOW QUALITY PROTEIN: glutaminase liver isoform, mitochondrial [K01425; EC 3.5.1.2]
* GLS (102897714): glutaminase kidney isoform, mitochondrial isoform X1 [K01425; EC 3.5.1.2]
* GLUL (102894556): glutamine synthetase [K01915; EC 6.3.1.2]
* PRKCA (102887078): protein kinase C alpha type [K02677; EC 2.7.11.13]
* CACNA1A (102891789): voltage-dependent P/Q-type calcium channel subunit alpha-1A [K04344]
* PRKACB (102877853): cAMP-dependent protein kinase catalytic subunit beta isoform X1 [K04345; EC 2.7.11.11]
* PRKACA (102886679): cAMP-dependent protein kinase catalytic subunit alpha [K04345; EC 2.7.11.11]
* GNG14 (102877921): putative guanine nucleotide-binding protein G(I)/G(S)/G(O) subunit gamma-14 [K04347]
* GNG12 (102886682): guanine nucleotide-binding protein G(I)/G(S)/G(O) subunit gamma-12 [K04347]
* PPP3CA (102880029): serine/threonine-protein phosphatase 2B catalytic subunit alpha isoform isoform X1 [K04348; EC 3.1.3.16]
* PPP3CB (102883156): serine/threonine-protein phosphatase 2B catalytic subunit beta isoform isoform X1 [K04348; EC 3.1.3.16]
* PPP3CC (102898473): serine/threonine-protein phosphatase 2B catalytic subunit gamma isoform isoform X1 [K04348; EC 3.1.3.16]
* MAPK3 (102885749): mitogen-activated protein kinase 3 [K04371; EC 2.7.11.24]
* MAPK1 (102895390): mitogen-activated protein kinase 1 [K04371; EC 2.7.11.24]
* GNAO1 (102884654): guanine nucleotide-binding protein G(o) subunit alpha isoform X2 [K04534]
* GNB1 (102883771): guanine nucleotide-binding protein G(I)/G(S)/G(T) subunit beta-1 [K04536]
* GNB2 (102882744): guanine nucleotide-binding protein G(I)/G(S)/G(T) subunit beta-2 [K04537]
* GNB4 (102890410): guanine nucleotide-binding protein subunit beta-4 [K04538]
* GNB5 (102881664): guanine nucleotide-binding protein subunit beta-5 [K04539]
* GNG3 (102888735): guanine nucleotide-binding protein G(I)/G(S)/G(O) subunit gamma-3 [K04540]
* GNG4 (102889599): guanine nucleotide-binding protein G(I)/G(S)/G(O) subunit gamma-4 [K04541]
* GNG5 (102879439): guanine nucleotide-binding protein G(I)/G(S)/G(O) subunit gamma-5 [K04542]
* GNG7 (102886041): guanine nucleotide-binding protein G(I)/G(S)/G(O) subunit gamma-7 [K04543]
* GNG8 (112479655): guanine nucleotide-binding protein G(I)/G(S)/G(O) subunit gamma-8 isoform X1 [K04544]
* GNG10 (107196679): guanine nucleotide-binding protein G(I)/G(S)/G(O) subunit gamma-10 [K04545]
* GNG11 (102898925): guanine nucleotide-binding protein G(I)/G(S)/G(O) subunit gamma-11 [K04546]
* GNG13 (102892764): guanine nucleotide-binding protein G(I)/G(S)/G(O) subunit gamma-13 isoform X6 [K04547]
* GNGT1 (102898674): guanine nucleotide-binding protein G(T) subunit gamma-T1 [K04548]
* GNGT2 (102881686): guanine nucleotide-binding protein G(I)/G(S)/G(O) subunit gamma-T2 [K04549]
* GRM1 (102878912): metabotropic glutamate receptor 1 isoform X1 [K04603]
* GRM5 (102894122): LOW QUALITY PROTEIN: metabotropic glutamate receptor 5 [K04604]
* GRM2 (102883719): metabotropic glutamate receptor 2 [K04605]
* GRM3 (102881876): metabotropic glutamate receptor 3 isoform X1 [K04606]
* GRM4 (102882871): metabotropic glutamate receptor 4 isoform X1 [K04607]
* GRM6 (102894346): metabotropic glutamate receptor 6 [K04608]
* GRM7 (102878333): metabotropic glutamate receptor 7 isoform X1 [K04609]
* GRM8 (102898832): metabotropic glutamate receptor 8 [K04610]
* GNAI1 (102885642): guanine nucleotide-binding protein G(i) subunit alpha-1 [K04630]
* GNAI3 (102892785): guanine nucleotide-binding protein G(k) subunit alpha [K04630]
* GNAI2 (102898665): guanine nucleotide-binding protein G(i) subunit alpha-2 [K04630]
* 102884106: neuroendocrine secretory protein 55-like [K04632]
* 102889764: guanine nucleotide-binding protein G(s) subunit alpha isoforms XLas [K04632]
* 102877919: guanine nucleotide-binding protein G(q) subunit alpha [K04634]
* CACNA1C (102882682): voltage-dependent L-type calcium channel subunit alpha-1C isoform X2 [K04850]
* CACNA1D (102888351): voltage-dependent L-type calcium channel subunit alpha-1D [K04851]
* ITPR1 (102894982): inositol 1,4,5-trisphosphate receptor type 1 [K04958]
* ITPR2 (102896356): inositol 1,4,5-trisphosphate receptor type 2 isoform X1 [K04959]
* ITPR3 (102881783): inositol 1,4,5-trisphosphate receptor type 3 [K04960]
* TRPC1 (102890005): short transient receptor potential channel 1 isoform X2 [K04964]
* KCNJ3 (102898716): G protein-activated inward rectifier potassium channel 1 isoform X1 [K04997]
* GRIA1 (102897005): glutamate receptor 1 isoform X1 [K05197]
* GRIA2 (102891151): glutamate receptor 2 isoform X1 [K05198]
* 102892117: glutamate receptor 3 [K05199]
* GRIA4 (102887651): glutamate receptor 4 isoform X1 [K05200]
* GRIK1 (102881696): glutamate receptor ionotropic, kainate 1 isoform X2 [K05201]
* 102896341: glutamate receptor, ionotropic kainate 2 [K05202]
* GRIK3 (102897632): glutamate receptor ionotropic, kainate 3 [K05203]
* GRIK4 (102890943): glutamate receptor ionotropic, kainate 4 [K05204]
* GRIK5 (102897238): glutamate receptor ionotropic, kainate 5 [K05205]
* GRIN1 (102894415): glutamate receptor ionotropic, NMDA 1 [K05208]
* GRIN2A (102898336): glutamate receptor ionotropic, NMDA 2A [K05209]
* GRIN2B (102882716): glutamate receptor ionotropic, NMDA 2B [K05210]
* GRIN2C (102881285): LOW QUALITY PROTEIN: glutamate receptor ionotropic, NMDA 2C [K05211]
* GRIN2D (102887718): glutamate receptor ionotropic, NMDA 2D [K05212]
* GRIN3A (102895744): glutamate receptor ionotropic, NMDA 3A isoform X2 [K05213]
* GRIN3B (102889943): LOW QUALITY PROTEIN: glutamate receptor ionotropic, NMDA 3B [K05214]
* SLC1A1 (102883413): solute carrier family 1 (neuronal/epithelial high affinity glutamate transporter), member 1 [K05612]
* SLC1A2 (102885067): solute carrier family 1 (glial high affinity glutamate transporter), member 2 [K05613]
* SLC1A3 (102881740): excitatory amino acid transporter 1 isoform X1 [K05614]
* SLC1A6 (102895041): solute carrier family 1 (high affinity glutamate/aspartate transporter), member 6 [K05617]
* SLC1A7 (102885854): solute carrier family 1 (glutamate transporter), member 7 [K05618]
* PLCB3 (102879238): 1-phosphatidylinositol 4,5-bisphosphate phosphodiesterase beta-3 [K05858; EC 3.1.4.11]
* PLCB4 (102885207): 1-phosphatidylinositol 4,5-bisphosphate phosphodiesterase beta-4 isoform X1 [K05858; EC 3.1.4.11]
* PLCB1 (102885781): 1-phosphatidylinositol 4,5-bisphosphate phosphodiesterase beta-1 [K05858; EC 3.1.4.11]
* PLCB2 (102885953): 1-phosphatidylinositol 4,5-bisphosphate phosphodiesterase beta-2 [K05858; EC 3.1.4.11]
* PPP3R1 (102894471): calcineurin subunit B type 1 [K06268]
* PPP3R2 (102895490): calcineurin subunit B type 2 [K06268]
* GNB3 (102893506): guanine nucleotide-binding protein G(I)/G(S)/G(T) subunit beta-3 [K07825]
* GNG2 (102886028): guanine nucleotide-binding protein G(I)/G(S)/G(O) subunit gamma-2 [K07826]
* ADCY1 (102887497): adenylate cyclase type 1 [K08041; EC 4.6.1.1]
* ADCY2 (102893265): adenylate cyclase type 2 [K08042; EC 4.6.1.1]
* ADCY3 (102886232): adenylate cyclase type 3 [K08043; EC 4.6.1.1]
* ADCY4 (102890575): adenylate cyclase type 4 [K08044; EC 4.6.1.1]
* ADCY5 (102897495): adenylate cyclase type 5 [K08045; EC 4.6.1.1]
* ADCY6 (102890588): adenylate cyclase type 6 isoform X2 [K08046; EC 4.6.1.1]
* ADCY7 (102881535): adenylate cyclase type 7 [K08047; EC 4.6.1.1]
* ADCY8 (102896789): adenylate cyclase type 8 isoform X1 [K08048; EC 4.6.1.1]
* ADCY9 (102885676): adenylate cyclase type 9 [K08049; EC 4.6.1.1]
* DLG4 (102889275): discs large protein 4 [K11828]
* SLC17A7 (102882016): MFS transporter, ACS family, solute carrier family 17 (sodium-dependent inorganic phosphate cotransporter), member 6/7/8 [K12302]
* SLC17A6 (102892329): MFS transporter, ACS family, solute carrier family 17 (sodium-dependent inorganic phosphate cotransporter), member 6/7/8 [K12302]
* SLC17A8 (102896537): MFS transporter, ACS family, solute carrier family 17 (sodium-dependent inorganic phosphate cotransporter), member 6/7/8 [K12302]
* SLC38A3 (102898416): sodium-coupled neutral amino acid transporter 3 [K13576]
* SLC38A2 (102898518): sodium-coupled neutral amino acid transporter 2 isoform X3 [K14207]
* SLC38A1 (102898771): sodium-coupled neutral amino acid transporter 1 [K14990]
* DLGAP1 (102885858): disks large-associated protein 1 isoform X3 [K15008]
* SHANK3 (102886594): SH3 and multiple ankyrin repeat domains protein [K15009]
* SHANK2 (102892256): SH3 and multiple ankyrin repeat domains protein [K15009]
* SHANK1 (102898968): SH3 and multiple ankyrin repeat domains protein [K15009]
* HOMER2 (102885634): homer protein homolog 2 [K15010]
* HOMER3 (102886789): homer protein homolog 3 [K15010]
* HOMER1 (102896696): homer protein homolog 1 [K15010]
* PLA2G4F (102883421): cytosolic phospholipase A2 zeta [K16342; EC 3.1.1.4]
* PLA2G4E (102883684): cytosolic phospholipase A2 epsilon isoform X2 [K16342; EC 3.1.1.4]
* PLA2G4A (102886310): cytosolic phospholipase A2 isoform X1 [K16342; EC 3.1.1.4]
* PLA2G4D (102887778): cytosolic phospholipase A2 delta [K16342; EC 3.1.1.4]
* 102888274: cytosolic phospholipase A2 beta [K16342; EC 3.1.1.4]
* PRKCB (102880663): protein kinase C beta type [K19662; EC 2.7.11.13]
* PRKCG (102888961): protein kinase C gamma type [K19663; EC 2.7.11.13]
* LZTS3 (102896824): leucine zipper putative tumor suppressor 3 [K26472]
* NCDN (102880553): neurochondrin [K27819]
